Organism: Mus musculus (translated from human by orthology)

Regulation collected from pathway and interaction resources:
1. Ppara (Peroxisome proliferator-activated receptor alpha) induces transcription of [this gene product] [ExTRI, NTNU.Curated; PMID 10860554]
2. Rara (Retinoic acid receptor alpha) represses transcription of [this gene product] [ExTRI, NTNU.Curated; PMID 11162441]
3. Binding partners, no direction known: Abl1 [DOMINO, SPIKE; PMID 17474147]; Fyn [DOMINO, SPIKE; PMID 17474147]; Nck1 [DOMINO, SPIKE; PMID 17474147]; Src [DOMINO, SPIKE; PMID 17474147]

Target: Cyp4f40
Identifier: G3UW81